Porphyrin metabolism - Streptomyces cinnabarinus
KEGG pathway scir00860
Organism: Streptomyces cinnabarinus (Prokaryotes > Bacteria > Actinomycetota > Streptomyces)
Projected from a reference pathway through KEGG orthologs, so not all of it need apply to this organism.
Class: Metabolism > Metabolism of cofactors and vitamins

## Cobalamin biosynthesis, cobyrinate a,c-diamide => cobalamin (module M00122, complete in this genome)
1. Cob(II)yrinate a,c diamide => Adenosyl cobyrinate a,c diamide. 2 ATP + 2 Cob(II)yrinate a,c diamide + [Reduced NADPH---hemoprotein reductase] <=> 2 Triphosphate + 2 Adenosyl cobyrinate a,c diamide + [Oxidized NADPH---hemoprotein reductase] (R12184, EC 2.5.1.17). Catalysed by cob(I)alamin adenosyltransferase: STRCI_005540; cob(I)alamin adenosyltransferase: cobO (STRCI_001980).
2. Adenosyl cobyrinate a,c diamide => Adenosyl cobyrinate hexaamide. Adenosyl cobyrinate a,c diamide + 4 L-Glutamine + 4 ATP + 4 H2O <=> Adenosyl cobyrinate hexaamide + 4 L-Glutamate + 4 Orthophosphate + 4 ADP (R05225, EC 6.3.5.10). Catalysed by adenosylcobyric acid synthase: STRCI_001977.
3. Adenosyl cobyrinate hexaamide => Adenosyl cobinamide. ATP + Adenosyl cobyrinate hexaamide + (R)-1-Aminopropan-2-ol <=> ADP + Orthophosphate + Adenosyl cobinamide (R07302, EC 6.3.1.10). Catalysed by adenosylcobinamide-phosphate synthase: STRCI_001976.
4. Adenosyl cobinamide => Adenosyl cobinamide phosphate. Adenosyl cobinamide + ATP <=> Adenosyl cobinamide phosphate + ADP (R05221, EC 2.7.1.156). Catalysed by adenosylcobinamide kinase / adenosylcobinamide-phosphate guanylyltransferase: STRCI_002388. Alternatively: Adenosyl cobinamide + GTP <=> Adenosyl cobinamide phosphate + GDP (R06558, EC 2.7.1.156). Catalysed by adenosylcobinamide kinase / adenosylcobinamide-phosphate guanylyltransferase: STRCI_002388.
* Alternative to steps 3-4: Adenosyl cobyrinate hexaamide => Adenosyl cobinamide phosphate. Adenosyl cobyrinate hexaamide + D-1-Aminopropan-2-ol O-phosphate + ATP <=> Adenosyl cobinamide phosphate + ADP + Orthophosphate (R06529, EC 6.3.1.10). Catalysed by adenosylcobinamide-phosphate synthase: STRCI_001976.
5. Adenosyl cobinamide phosphate => Adenosine-GDP-cobinamide. Adenosyl cobinamide phosphate + GTP <=> Adenosine-GDP-cobinamide + Diphosphate (R05222, EC 2.7.7.62). Catalysed by adenosylcobinamide kinase / adenosylcobinamide-phosphate guanylyltransferase: STRCI_002388.
6. New starting compound: Dimethylbenzimidazole => N1-(5-Phospho-alpha-D-ribosyl)-5,6-dimethylbenzimidazole. Nicotinate D-ribonucleotide + Dimethylbenzimidazole <=> Nicotinate + N1-(5-Phospho-alpha-D-ribosyl)-5,6-dimethylbenzimidazole + H+ (R04148, EC 2.4.2.21). Catalysed by nicotinate-nucleotide--dimethylbenzimidazole phosphoribosyltransferase: cobT (STRCI_001616), cobT (STRCI_002390).
7. N1-(5-Phospho-alpha-D-ribosyl)-5,6-dimethylbenzimidazole => alpha-Ribazole. N1-(5-Phospho-alpha-D-ribosyl)-5,6-dimethylbenzimidazole + H2O <=> alpha-Ribazole + Orthophosphate (R04594, EC 3.1.3.73). Catalysed by ribonuclease H / adenosylcobalamin/alpha-ribazole phosphatase: STRCI_002526.
8. Adenosine-GDP-cobinamide + alpha-Ribazole => Cobamide coenzyme. Cobamide coenzyme + GMP <=> Adenosine-GDP-cobinamide + alpha-Ribazole (R05223, EC 2.7.8.26). Catalysed by adenosylcobinamide-GDP ribazoletransferase: STRCI_002392.

## Heme biosynthesis, bacteria, glutamyl-tRNA => coproporphyrin III => heme (module M00926, complete in this genome)
1. L-Glutamyl-tRNA(Glu) => (S)-4-Amino-5-oxopentanoate. L-Glutamyl-tRNA(Glu) + NADPH + H+ <=> (S)-4-Amino-5-oxopentanoate + tRNA(Glu) + NADP+ (R04109, EC 1.2.1.70). Catalysed by glutamyl-tRNA reductase: STRCI_004618.
2. (S)-4-Amino-5-oxopentanoate => 5-Aminolevulinate. 5-Aminolevulinate <=> (S)-4-Amino-5-oxopentanoate (R02272, EC 5.4.3.8). Catalysed by glutamate-1-semialdehyde 2,1-aminomutase: hemL (STRCI_004662).
3. 5-Aminolevulinate => Porphobilinogen. 2 5-Aminolevulinate <=> Porphobilinogen + 2 H2O (R00036, EC 4.2.1.24). Catalysed by porphobilinogen synthase: hemB (STRCI_004622).
4. Porphobilinogen => Hydroxymethylbilane. 4 Porphobilinogen + H2O <=> Hydroxymethylbilane + 4 Ammonia (R00084, EC 2.5.1.61). Catalysed by hydroxymethylbilane synthase: hemC (STRCI_000356), hemC (STRCI_004619).
5. Hydroxymethylbilane => Uroporphyrinogen III. Hydroxymethylbilane <=> Uroporphyrinogen III + H2O (R03165, EC 4.2.1.75). Catalysed by uroporphyrinogen-III synthase: STRCI_003308; uroporphyrinogen III methyltransferase / synthase: STRCI_004620.
6. Uroporphyrinogen III => Coproporphyrinogen III. Uroporphyrinogen III <=> Coproporphyrinogen III + 4 CO2 (R03197, EC 4.1.1.37). Catalysed by uroporphyrinogen decarboxylase: hemE (STRCI_006196).
7. Coproporphyrinogen III => Coproporphyrin III. Coproporphyrinogen III + 3 Oxygen <=> Coproporphyrin III + 3 Hydrogen peroxide (R04178, EC 1.3.3.15). Catalysed by protoporphyrinogen/coproporphyrinogen III oxidase: hemG (STRCI_006201).
8. Coproporphyrin III => Fe-coproporphyrin III. Fe-coproporphyrin III + 2 H+ <=> Coproporphyrin III + Fe2+ (R11329, EC 4.99.1.9). Catalysed by protoporphyrin/coproporphyrin ferrochelatase: STRCI_006040.
9. Fe-coproporphyrin III => Heme. Fe-coproporphyrin III + 2 Hydrogen peroxide <=> Heme + 2 CO2 + 4 H2O (R11522, EC 1.3.98.5). Catalysed by hydrogen peroxide-dependent heme synthase: STRCI_006202.

## Siroheme biosynthesis, glutamyl-tRNA => siroheme (module M00846, complete in this genome)
1. L-Glutamyl-tRNA(Glu) => (S)-4-Amino-5-oxopentanoate. Reaction R04109 (STRCI_004618), as in step 1 of module M00926.
2. (S)-4-Amino-5-oxopentanoate => 5-Aminolevulinate. Reaction R02272 (hemL), as in step 2 of module M00926.
3. 5-Aminolevulinate => Porphobilinogen. Reaction R00036 (hemB), as in step 3 of module M00926.
4. Porphobilinogen => Hydroxymethylbilane. Reaction R00084 (hemC), as in step 4 of module M00926.
5. Hydroxymethylbilane => Uroporphyrinogen III. Reaction R03165 (STRCI_003308, STRCI_004620), as in step 5 of module M00926.
6. Uroporphyrinogen III => Precorrin 2. 2 S-Adenosyl-L-methionine + Uroporphyrinogen III <=> 2 S-Adenosyl-L-homocysteine + Precorrin 2 (R03194, EC 2.1.1.107). Catalysed by uroporphyrin-III C-methyltransferase / precorrin-2 dehydrogenase / sirohydrochlorin ferrochelatase: cobA (STRCI_001615); uroporphyrinogen III methyltransferase / synthase: STRCI_004620.
7. Precorrin 2 => Sirohydrochlorin. Precorrin 2 + NAD+ <=> Sirohydrochlorin + NADH + H+ (R03947, EC 1.3.1.76). Catalysed by uroporphyrin-III C-methyltransferase / precorrin-2 dehydrogenase / sirohydrochlorin ferrochelatase: cobA.
8. Sirohydrochlorin => Siroheme. Siroheme + 2 H+ <=> Fe2+ + Sirohydrochlorin (R02864, EC 4.99.1.4). Catalysed by uroporphyrin-III C-methyltransferase / precorrin-2 dehydrogenase / sirohydrochlorin ferrochelatase: cobA.

## Cobalamin biosynthesis, anaerobic, uroporphyrinogen III => sirohydrochlorin => cobyrinate a,c-diamide (module M00924, partly present)
1. Uroporphyrinogen III => Precorrin 2. Reaction R03194 (cobA, STRCI_004620), as in step 6 of module M00846.
2. Precorrin 2 => Sirohydrochlorin. Reaction R03947 (cobA), as in step 7 of module M00846.
3. Sirohydrochlorin => Cobalt-sirohydrochlorin. Sirohydrochlorin + Cobalt ion <=> Cobalt-sirohydrochlorin + 2 H+ (R05807, EC 4.99.1.3). Catalysed by sirohydrochlorin cobaltochelatase: STRCI_001988.
4. Cobalt-sirohydrochlorin => Cobalt-factor III. Cobalt-sirohydrochlorin + S-Adenosyl-L-methionine <=> Cobalt-factor III + S-Adenosyl-L-homocysteine (R05808, EC 2.1.1.151). Catalysed by precorrin-2/cobalt-factor-2 C20-methyltransferase: cobI (STRCI_001982).
5. Cobalt-factor III => Cobalt-precorrin 4. S-Adenosyl-L-methionine + Cobalt-factor III + Reduced acceptor <=> S-Adenosyl-L-homocysteine + Cobalt-precorrin 4 + Acceptor (R11580, EC 2.1.1.272). Catalysed by cobalt-precorrin 5A hydrolase / cobalt-factor III methyltransferase / precorrin-3B C17-methyltransferase: cobJ (STRCI_001986).
6. Cobalt-precorrin 4 => Cobalt-precorrin 5A. Cobalt-precorrin 4 + S-Adenosyl-L-methionine <=> Cobalt-precorrin 5A + S-Adenosyl-L-homocysteine (R05810, EC 2.1.1.271). Catalysed by precorrin-4/cobalt-precorrin-4 C11-methyltransferase: cobM (STRCI_001984).
7. Cobalt-precorrin 5A => Cobalt-precorrin 5B. Cobalt-precorrin 5A + H2O <=> Cobalt-precorrin 5B + Acetaldehyde (R07772, EC 3.7.1.12). Catalysed by cobalt-precorrin 5A hydrolase / cobalt-factor III methyltransferase / precorrin-3B C17-methyltransferase: cobJ.
8. Cobalt-precorrin 5B => Cobalt-precorrin 6. Reaction R07773. No gene is listed for this step.
9. Cobalt-precorrin 6 => Cobalt-dihydro-precorrin 6. Cobalt-precorrin 6 + NADH + H+ <=> Cobalt-dihydro-precorrin 6 + NAD+ (R05812, EC 1.3.1.106). Catalysed by precorrin-6A/cobalt-precorrin-6A reductase: STRCI_006929.
10. Cobalt-dihydro-precorrin 6 => Cobalt-precorrin 7. Cobalt-dihydro-precorrin 6 + S-Adenosyl-L-methionine <=> Cobalt-precorrin 7 + S-Adenosyl-L-homocysteine + CO2 (R07774, EC 2.1.1.196). Catalysed by precorrin-6B C5,15-methyltransferase / cobalt-precorrin-6B C5,C15-methyltransferase: cbiE (STRCI_001617), cbiE (STRCI_001985).
11. Cobalt-precorrin 7 => Cobalt-precorrin 8. Cobalt-precorrin 7 + S-Adenosyl-L-methionine <=> Cobalt-precorrin 8 + S-Adenosyl-L-homocysteine (R07775, EC 2.1.1.289). Catalysed by precorrin-6B C5,15-methyltransferase / cobalt-precorrin-6B C5,C15-methyltransferase: cbiE.
12. Cobalt-precorrin 8 <=> Cobyrinate (R05814, EC 5.4.99.60). Catalysed by precorrin-8X/cobalt-precorrin-8 methylmutase: STRCI_001987.
13. Cobyrinate => Cob(II)yrinate a,c diamide. Cobyrinate + 2 L-Glutamine + 2 ATP + 2 H2O <=> Cob(II)yrinate a,c diamide + 2 L-Glutamate + 2 ADP + 2 Orthophosphate (R05815, EC 6.3.5.11). Catalysed by cobyrinic acid a,c-diamide synthase: STRCI_001981.

## Heme biosynthesis, plants and bacteria, glutamate => heme (module M00121, partly present)
1. L-Glutamate => L-Glutamyl-tRNA(Glu). tRNA(Glu) + L-Glutamate + ATP <=> L-Glutamyl-tRNA(Glu) + Diphosphate + AMP (R05578, EC 6.1.1.17). Catalysed by glutamyl-tRNA synthetase: gltX (STRCI_005729).
2. L-Glutamyl-tRNA(Glu) => (S)-4-Amino-5-oxopentanoate. Reaction R04109 (STRCI_004618), as in step 1 of module M00926.
3. (S)-4-Amino-5-oxopentanoate => 5-Aminolevulinate. Reaction R02272 (hemL), as in step 2 of module M00926.
4. 5-Aminolevulinate => Porphobilinogen. Reaction R00036 (hemB), as in step 3 of module M00926.
5. Porphobilinogen => Hydroxymethylbilane. Reaction R00084 (hemC), as in step 4 of module M00926.
6. Hydroxymethylbilane => Uroporphyrinogen III. Reaction R03165 (STRCI_003308, STRCI_004620), as in step 5 of module M00926.
7. Uroporphyrinogen III => Coproporphyrinogen III. Reaction R03197 (hemE), as in step 6 of module M00926.
8. Coproporphyrinogen III => Protoporphyrinogen IX. Reaction R03220 or R06895. No gene is listed for this step.
9. Protoporphyrinogen IX => Protoporphyrin. Protoporphyrinogen IX + 3 Oxygen <=> Protoporphyrin + 3 Hydrogen peroxide (R03222, EC 1.3.3.4). Catalysed by protoporphyrinogen/coproporphyrinogen III oxidase: hemG. Alternatively: Protoporphyrinogen IX + 3 Quinone <=> Protoporphyrin + 3 Hydroquinone (R09489, EC 1.3.5.3). Catalysed by menaquinone-dependent protoporphyrinogen oxidase: STRCI_000536.
10. Protoporphyrin => Heme. Protoporphyrin + Fe2+ <=> Heme + 2 H+ (R00310, EC 4.98.1.1). Catalysed by protoporphyrin/coproporphyrin ferrochelatase: STRCI_006040.

## Cobalamin biosynthesis, aerobic, uroporphyrinogen III => precorrin 2 => cobyrinate a,c-diamide (module M00925, partly present)
1. Uroporphyrinogen III => Precorrin 2. Reaction R03194 (cobA, STRCI_004620), as in step 6 of module M00846.
2. Precorrin 2 => Precorrin 3A. S-Adenosyl-L-methionine + Precorrin 2 <=> S-Adenosyl-L-homocysteine + Precorrin 3A + H+ (R03948, EC 2.1.1.130). Catalysed by precorrin-2/cobalt-factor-2 C20-methyltransferase: cobI.
3. Precorrin 3A => Precorrin 3B. Reaction R05217. No gene is listed for this step.
4. Precorrin 3B => Precorrin 4. S-Adenosyl-L-methionine + Precorrin 3B <=> S-Adenosyl-L-homocysteine + Precorrin 4 (R05180, EC 2.1.1.131). Catalysed by cobalt-precorrin 5A hydrolase / cobalt-factor III methyltransferase / precorrin-3B C17-methyltransferase: cobJ.
5. Precorrin 4 => Precorrin 5. S-Adenosyl-L-methionine + Precorrin 4 <=> S-Adenosyl-L-homocysteine + Precorrin 5 (R05181, EC 2.1.1.133). Catalysed by precorrin-4/cobalt-precorrin-4 C11-methyltransferase: cobM.
6. Precorrin 5 => Precorrin 6X. Precorrin 6X + Acetate + S-Adenosyl-L-homocysteine <=> Precorrin 5 + S-Adenosyl-L-methionine + H2O (R05219, EC 2.1.1.152). Catalysed by precorrin-6A synthase: cobF (STRCI_006932).
7. Precorrin 6X => Precorrin 6Y. Precorrin 6Y + NADP+ <=> Precorrin 6X + NADPH + H+ (R05150, EC 1.3.1.54). Catalysed by precorrin-6A/cobalt-precorrin-6A reductase: STRCI_006929.
8. Precorrin 6Y => Precorrin 8X. 2 S-Adenosyl-L-methionine + Precorrin 6Y <=> 2 S-Adenosyl-L-homocysteine + Precorrin 8X + CO2 (R05149, EC 2.1.1.132). Catalysed by precorrin-6B C5,15-methyltransferase / cobalt-precorrin-6B C5,C15-methyltransferase: cbiE.
9. Precorrin 8X <=> Hydrogenobyrinate (R05177, EC 5.4.99.61). Catalysed by precorrin-8X/cobalt-precorrin-8 methylmutase: STRCI_001987.
10. Hydrogenobyrinate => Hydrogenobyrinate a,c diamide. Hydrogenobyrinate + 2 L-Glutamine + 2 ATP + 2 H2O <=> Hydrogenobyrinate a,c diamide + 2 Orthophosphate + 2 L-Glutamate + 2 ADP (R05224, EC 6.3.5.9). Catalysed by cobyrinic acid a,c-diamide synthase: STRCI_001981.
11. Hydrogenobyrinate a,c diamide => Cob(II)yrinate a,c diamide. Hydrogenobyrinate a,c diamide + Cobalt ion + ATP + H2O <=> Cob(II)yrinate a,c diamide + Orthophosphate + ADP + H+ (R05227, EC 6.6.1.2). Catalysed by cobaltochelatase CobN: cobN (STRCI_001978).

## Further reactions
* Fe-coproporphyrin III => Heme. Fe-coproporphyrin III + 2 S-Adenosyl-L-methionine <=> Heme + 2 CO2 + 2 5'-Deoxyadenosine + 2 L-Methionine (R12002, EC 1.3.98.6). Catalysed by AdoMet-dependent heme synthase: STRCI_007968.
* Cob(I)yrinate a,c diamide => Adenosyl cobyrinate a,c diamide. Cob(I)yrinate a,c diamide + ATP <=> Adenosyl cobyrinate a,c diamide + Triphosphate (R05220, EC 2.5.1.17). Catalysed by cob(I)alamin adenosyltransferase: STRCI_005540; cob(I)alamin adenosyltransferase: cobO.
* Uroporphyrinogen I => Coproporphyrinogen I. Uroporphyrinogen I <=> Coproporphyrinogen I + 4 CO2 (R04972, EC 4.1.1.37). Catalysed by uroporphyrinogen decarboxylase: hemE.
* Protoporphyrin => Magnesium protoporphyrin. ATP + Protoporphyrin + Magnesium cation + H2O <=> ADP + Orthophosphate + Magnesium protoporphyrin + 2 H+ (R03877, EC 6.6.1.1). Catalysed by magnesium chelatase subunit D: STRCI_001979.
* Fe2+ => Fe3+. Oxygen + 4 Fe2+ + 4 H+ <=> 4 Fe3+ + 2 H2O (R00078, EC 1.16.3.1). Catalysed by bacterioferritin: bfr (STRCI_002325); multicopper oxidase: STRCI_008263.
* Biliverdin => Bilirubin. Bilirubin + Oxidised coenzyme F420-(gamma-Glu)n <=> Biliverdin + Reduced coenzyme F420-(gamma-Glu)n (R12481, EC 1.3.98.-). Catalysed by F420H(2)-dependent biliverdin reductase: STRCI_004374.
* Heme => Heme O. Heme + H2O + trans,trans-Farnesyl diphosphate <=> Heme O + Diphosphate (R07411, EC 2.5.1.141). Catalysed by heme o synthase: STRCI_002087.
* Heme O => Heme A. Heme O + H2O + 2 Acceptor <=> Heme A + 2 Reduced acceptor (R07412, EC 1.17.99.9). Catalysed by heme a synthase: STRCI_002083.
* Heme => Biliverdin + Fe2+. Heme + 6 Reduced ferredoxin + 3 Oxygen + 6 H+ <=> Biliverdin + Fe2+ + CO + 6 Oxidized ferredoxin + 3 H2O (R11579, EC 1.14.15.20). Catalysed by heme oxygenase (biliverdin-producing, ferredoxin): STRCI_002490.
* Cob(I)alamin => Cobamide coenzyme. ATP + Cob(I)alamin <=> Triphosphate + Cobamide coenzyme (R01492, EC 2.5.1.17). Catalysed by cob(I)alamin adenosyltransferase: STRCI_005540; cob(I)alamin adenosyltransferase: cobO.
* Cobinamide => Adenosyl cobinamide. ATP + Cobinamide <=> Triphosphate + Adenosyl cobinamide (R07268, EC 2.5.1.17). Catalysed by cob(I)alamin adenosyltransferase: STRCI_005540; cob(I)alamin adenosyltransferase: cobO.

## Modules complete in this genome
* Cobalamin biosynthesis, cobyrinate a,c-diamide => cobalamin (M00122)
* Siroheme biosynthesis, glutamyl-tRNA => siroheme (M00846)
* Heme biosynthesis, bacteria, glutamyl-tRNA => coproporphyrin III => heme (M00926)
